N-acetylneuraminate degradation in Leuconostoc litchii

Class: Amino-sugar metabolism. Proteins placed by automatic annotation (unreviewed entries).

Sub-pathway: D-fructose 6-phosphate from N-acetylneuraminate
Step 5 of 5: glucosamine-6-phosphate deaminase (EC 3.5.99.6). Genes: nagB (ESZ47_05285, A0A6P2CSJ5)
  alpha-D-glucosamine 6-phosphate + H2O = beta-D-fructose 6-phosphate + NH4(+) [RHEA:12172]
